Pyridoxal 5'-phosphate salvage in Thioclava pacifica DSM 10166

Class: Cofactor metabolism. Proteins placed by automatic annotation (unreviewed entries).

Sub-pathway: pyridoxal 5'-phosphate from pyridoxine 5'-phosphate
Step 1 of 1: pyridoxal 5'-phosphate synthase (EC 1.4.3.5). Genes: pdxH (TP2_02080, A0A074JL51)
  pyridoxine 5'-phosphate + O2 = pyridoxal 5'-phosphate + H2O2 [RHEA:15149]
  pyridoxamine 5'-phosphate + O2 + H2O = pyridoxal 5'-phosphate + H2O2 + NH4(+) [RHEA:15817]
